Thiamine diphosphate biosynthesis in Clostridium tarantellae

Class: Cofactor biosynthesis. Proteins placed by automatic annotation (unreviewed entries).

Sub-pathway: 4-methyl-5-(2-phosphoethyl)-thiazole from 5-(2-hydroxyethyl)-4-methylthiazole
Step 1 of 1: hydroxyethylthiazole kinase (EC 2.7.1.50). Genes: thiM (GBZ86_04640, A0A6I1MHN6)
  5-(2-hydroxyethyl)-4-methylthiazole + ATP = 4-methyl-5-(2-phosphooxyethyl)-thiazole + ADP + H(+) [RHEA:24212]

Sub-pathway: thiamine phosphate from 4-amino-2-methyl-5-diphosphomethylpyrimidine and 4-methyl-5-(2-phosphoethyl)-thiazole
Step 1 of 1: thiamine phosphate synthase (EC 2.5.1.3). Genes: thiE (GBZ86_04635, A0A6I1MI50)
  2-(2-carboxy-4-methylthiazol-5-yl)ethyl phosphate + 4-amino-2-methyl-5-(diphosphooxymethyl)pyrimidine + 2 H(+) = thiamine phosphate + CO2 + diphosphate [RHEA:47848]
  2-[(2R,5Z)-2-carboxy-4-methylthiazol-5(2H)-ylidene]ethyl phosphate + 4-amino-2-methyl-5-(diphosphooxymethyl)pyrimidine + 2 H(+) = thiamine phosphate + CO2 + diphosphate [RHEA:47844]
  4-methyl-5-(2-phosphooxyethyl)-thiazole + 4-amino-2-methyl-5-(diphosphooxymethyl)pyrimidine + H(+) = thiamine phosphate + diphosphate [RHEA:22328]

Not placed at a step:
Member: aminopyrimidine aminohydrolase (EC 3.5.99.2). Genes: tenA (GBZ86_13620, A0A6I1MN05)
  4-amino-5-aminomethyl-2-methylpyrimidine + H2O = 4-amino-5-hydroxymethyl-2-methylpyrimidine + NH4(+) [RHEA:31799]
  thiamine + H2O = 5-(2-hydroxyethyl)-4-methylthiazole + 4-amino-5-hydroxymethyl-2-methylpyrimidine + H(+) [RHEA:17509]
